DUMP biosynthesis in Vanilla planifolia

Class: Pyrimidine metabolism. Proteins placed by automatic annotation (unreviewed entries).

Sub-pathway: dUMP from dCTP (dUTP route)
Step 2 of 2: dUTP diphosphatase (EC 3.6.1.23). Genes: HPP92_000905 (A0A835RVC0), HPP92_000939 (A0A835S2E1)
  dUTP + H2O = dUMP + diphosphate + H(+) [RHEA:10248]
